A KEGG organism pathway
Organism: Escherichia sp. E4742 (Prokaryotes > Bacteria > Enterobacteria > Escherichia)
The steps and any description are KEGG's general ones. This genome's genes are matched to them by orthology.

Reactions
* Trinitrotoluene => 4-Hydroxylamino-2,6-dinitrotoluene. Trinitrotoluene + 2 NADPH + 2 H+ <=> 4-Hydroxylamino-2,6-dinitrotoluene + 2 NADP+ + H2O (R08014, EC 1.-.-.-). Catalysed by nitroreductase: nfsA (FEM44_18785); nitroreductase / dihydropteridine reductase: nfsB (FEM44_17310); N-ethylmaleimide reductase: nemA (FEM44_23180).
* 2,4-Diamino-6-nitrotoluene <=> 2,4-Diamino-6-hydroxylaminotoluene (R08034, EC 1.12.99.6). Catalysed by hydrogenase large subunit: hybC (FEM44_06030), hyaB (FEM44_19750); hydrogenase small subunit: hybO (FEM44_06045), hyaA (FEM44_19745).
* Trinitrotoluene => 4-Hydroxylamino-2,6-dinitrotoluene. Trinitrotoluene + 2 NADH + 2 H+ <=> 4-Hydroxylamino-2,6-dinitrotoluene + 2 NAD+ + H2O (R08017, EC 1.-.-.-). Catalysed by nitroreductase: nfsA; nitroreductase / dihydropteridine reductase: nfsB; N-ethylmaleimide reductase: nemA.
* Trinitrotoluene => 2-Hydroxylamino-4,6-dinitrotoluene. Trinitrotoluene + 2 NADH + 2 H+ <=> 2-Hydroxylamino-4,6-dinitrotoluene + 2 NAD+ + H2O (R08042, EC 1.-.-.-). Catalysed by nitroreductase: nfsA; nitroreductase / dihydropteridine reductase: nfsB; N-ethylmaleimide reductase: nemA.

The pathway described above: Nitrotoluene degradation - Escherichia sp. E4742
KEGG pathway esz00633
Class: Metabolism > Xenobiotics biodegradation and metabolism
